CTP biosynthesis via de novo pathway in Dictyoglomus thermophilum H-6-12

Class: Pyrimidine metabolism. Proteins placed by automatic annotation (unreviewed entries).

Sub-pathway: UDP from UMP (UMPK route)
Step 1 of 1: UMP kinase (EC 2.7.4.22). Genes: pyrH (DICTH_1076, B5YEG7)
  UMP + ATP = UDP + ADP [RHEA:24400]

Sub-pathway: CTP from UDP
Step 2 of 2: CTP synthase (glutamine hydrolyzing) (EC 6.3.4.2). Genes: pyrG (DICTH_1209, B5YET0)
  UTP + L-glutamine + ATP + H2O = CTP + L-glutamate + ADP + phosphate + 2 H(+) [RHEA:26426]
  UTP + NH4(+) + ATP = CTP + ADP + phosphate + 2 H(+) [RHEA:16597]
  L-glutamine + H2O = L-glutamate + NH4(+) [RHEA:15889]
